Ubiquinone biosynthesis in Variovorax gossypii

Class: Cofactor biosynthesis. Proteins placed by automatic annotation (unreviewed entries).

Member: 3-demethylubiquinol 3-O-methyltransferase (EC 2.1.1.64); 2-polyprenyl-6-hydroxyphenol methylase (EC 2.1.1.222). Genes: ubiG (EJP69_14110, A0A3S0JAA1)
  a 3-demethylubiquinol + S-adenosyl-L-methionine = a ubiquinol + S-adenosyl-L-homocysteine + H(+) [RHEA:44380]
  a 3-(all-trans-polyprenyl)benzene-1,2-diol + S-adenosyl-L-methionine = a 2-methoxy-6-(all-trans-polyprenyl)phenol + S-adenosyl-L-homocysteine + H(+) [RHEA:31411]
Member: 3-demethoxyubiquinol 3-hydroxylase (EC 1.14.99.60). Genes: coq7 (EJP69_10195, A0A3S0HEX2)
  a 5-methoxy-2-methyl-3-(all-trans-polyprenyl)benzene-1,4-diol + AH2 + O2 = a 3-demethylubiquinol + A + H2O [RHEA:50908]
